Regulon: Thhalv10009672m.g targets
Species: Eutrema salsugineum
Database: PlantRegMap
Method: promoter scan with the factor's binding motif, no further support

Genes with the motif in their promoter (418):
Thhalv10000066m.g Thhalv10000091m.g Thhalv10000096m.g Thhalv10000100m.g Thhalv10000112m.g Thhalv10000156m.g Thhalv10000172m.g Thhalv10000230m.g Thhalv10000411m.g Thhalv10000436m.g Thhalv10000473m.g Thhalv10000481m.g Thhalv10000508m.g Thhalv10000531m.g Thhalv10000540m.g Thhalv10000544m.g Thhalv10000601m.g Thhalv10000612m.g Thhalv10000716m.g Thhalv10000726m.g Thhalv10000769m.g Thhalv10000773m.g Thhalv10000815m.g Thhalv10000840m.g Thhalv10000884m.g
Thhalv10000936m.g Thhalv10001133m.g Thhalv10001137m.g Thhalv10001163m.g Thhalv10001242m.g Thhalv10001259m.g Thhalv10001290m.g Thhalv10001442m.g Thhalv10001448m.g Thhalv10001486m.g Thhalv10001590m.g Thhalv10001619m.g Thhalv10001652m.g Thhalv10001659m.g Thhalv10001702m.g Thhalv10001762m.g Thhalv10002143m.g Thhalv10002195m.g Thhalv10002363m.g Thhalv10002423m.g Thhalv10002452m.g Thhalv10002494m.g Thhalv10002613m.g Thhalv10002691m.g Thhalv10002782m.g
Thhalv10002841m.g Thhalv10002868m.g Thhalv10002904m.g Thhalv10002906m.g Thhalv10002924m.g Thhalv10003036m.g Thhalv10003061m.g Thhalv10003064m.g Thhalv10003081m.g Thhalv10003178m.g Thhalv10003194m.g Thhalv10003430m.g Thhalv10003474m.g Thhalv10003540m.g Thhalv10003752m.g Thhalv10003835m.g Thhalv10003856m.g Thhalv10003897m.g Thhalv10003960m.g Thhalv10003964m.g Thhalv10004012m.g Thhalv10004202m.g Thhalv10004371m.g Thhalv10004438m.g Thhalv10004575m.g
Thhalv10004692m.g Thhalv10004909m.g Thhalv10005225m.g Thhalv10005226m.g Thhalv10005455m.g Thhalv10005550m.g Thhalv10005584m.g Thhalv10005719m.g Thhalv10005803m.g Thhalv10005823m.g Thhalv10005834m.g Thhalv10006001m.g Thhalv10006026m.g Thhalv10006076m.g Thhalv10006082m.g Thhalv10006084m.g Thhalv10006096m.g Thhalv10006104m.g Thhalv10006182m.g Thhalv10006257m.g Thhalv10006319m.g Thhalv10006348m.g Thhalv10006391m.g Thhalv10006425m.g Thhalv10006437m.g
Thhalv10006503m.g Thhalv10006558m.g Thhalv10006602m.g Thhalv10006832m.g Thhalv10006835m.g Thhalv10006863m.g Thhalv10007033m.g Thhalv10007035m.g Thhalv10007041m.g Thhalv10007045m.g Thhalv10007352m.g Thhalv10007384m.g Thhalv10007532m.g Thhalv10007566m.g Thhalv10007599m.g Thhalv10007635m.g Thhalv10007672m.g Thhalv10008013m.g Thhalv10008133m.g Thhalv10008268m.g Thhalv10008335m.g Thhalv10008409m.g Thhalv10008486m.g Thhalv10008489m.g Thhalv10008530m.g
Thhalv10008567m.g Thhalv10008642m.g Thhalv10008645m.g Thhalv10008736m.g Thhalv10008750m.g Thhalv10008884m.g Thhalv10009030m.g Thhalv10009310m.g Thhalv10009416m.g Thhalv10009445m.g Thhalv10009551m.g Thhalv10009563m.g Thhalv10009792m.g Thhalv10009820m.g Thhalv10009831m.g Thhalv10009910m.g Thhalv10009946m.g Thhalv10009982m.g Thhalv10010008m.g Thhalv10010044m.g Thhalv10010148m.g Thhalv10010190m.g Thhalv10010221m.g Thhalv10010225m.g Thhalv10010250m.g
Thhalv10010270m.g Thhalv10010318m.g Thhalv10010418m.g Thhalv10010541m.g Thhalv10010645m.g Thhalv10010657m.g Thhalv10010769m.g Thhalv10010796m.g Thhalv10011065m.g Thhalv10011138m.g Thhalv10011143m.g Thhalv10011150m.g Thhalv10011183m.g Thhalv10011262m.g Thhalv10011302m.g Thhalv10011432m.g Thhalv10011703m.g Thhalv10011710m.g Thhalv10011811m.g Thhalv10011856m.g Thhalv10012109m.g Thhalv10012301m.g Thhalv10012338m.g Thhalv10012477m.g Thhalv10012490m.g
Thhalv10012580m.g Thhalv10012805m.g Thhalv10012947m.g Thhalv10012975m.g Thhalv10013129m.g Thhalv10013249m.g Thhalv10013359m.g Thhalv10013367m.g Thhalv10013408m.g Thhalv10013410m.g Thhalv10013634m.g Thhalv10013635m.g Thhalv10013809m.g Thhalv10013842m.g Thhalv10013846m.g Thhalv10014089m.g Thhalv10014220m.g Thhalv10014413m.g Thhalv10014559m.g Thhalv10014786m.g Thhalv10014795m.g Thhalv10015053m.g Thhalv10015092m.g Thhalv10015115m.g Thhalv10015162m.g
Thhalv10015163m.g Thhalv10015258m.g Thhalv10015347m.g Thhalv10015399m.g Thhalv10015432m.g Thhalv10015495m.g Thhalv10015661m.g Thhalv10015662m.g Thhalv10015671m.g Thhalv10015725m.g Thhalv10015813m.g Thhalv10015861m.g Thhalv10015876m.g Thhalv10015987m.g Thhalv10016014m.g Thhalv10016068m.g Thhalv10016115m.g Thhalv10016218m.g Thhalv10016227m.g Thhalv10016228m.g Thhalv10016229m.g Thhalv10016252m.g Thhalv10016290m.g Thhalv10016330m.g Thhalv10016338m.g
Thhalv10016377m.g Thhalv10016513m.g Thhalv10016557m.g Thhalv10016581m.g Thhalv10016606m.g Thhalv10016914m.g Thhalv10016944m.g Thhalv10017002m.g Thhalv10017320m.g Thhalv10017465m.g Thhalv10017474m.g Thhalv10017477m.g Thhalv10017502m.g Thhalv10017691m.g Thhalv10017722m.g Thhalv10017742m.g Thhalv10017809m.g Thhalv10017849m.g Thhalv10017856m.g Thhalv10017891m.g Thhalv10018100m.g Thhalv10018105m.g Thhalv10018168m.g Thhalv10018258m.g Thhalv10018332m.g
Thhalv10018417m.g Thhalv10018422m.g Thhalv10018467m.g Thhalv10018566m.g Thhalv10018778m.g Thhalv10018780m.g Thhalv10018799m.g Thhalv10018818m.g Thhalv10019106m.g Thhalv10019178m.g Thhalv10019237m.g Thhalv10019330m.g Thhalv10019385m.g Thhalv10019456m.g Thhalv10019471m.g Thhalv10019504m.g Thhalv10019582m.g Thhalv10019720m.g Thhalv10019943m.g Thhalv10020099m.g Thhalv10020475m.g Thhalv10020500m.g Thhalv10020659m.g Thhalv10020669m.g Thhalv10020700m.g
Thhalv10020706m.g Thhalv10020750m.g Thhalv10020751m.g Thhalv10020844m.g Thhalv10020978m.g Thhalv10020996m.g Thhalv10021046m.g Thhalv10021227m.g Thhalv10021293m.g Thhalv10021426m.g Thhalv10021448m.g Thhalv10021508m.g Thhalv10021517m.g Thhalv10021588m.g Thhalv10021611m.g Thhalv10021647m.g Thhalv10021850m.g Thhalv10021863m.g Thhalv10021973m.g Thhalv10021988m.g Thhalv10021996m.g Thhalv10022109m.g Thhalv10022140m.g Thhalv10022151m.g Thhalv10022309m.g
Thhalv10022327m.g Thhalv10022333m.g Thhalv10022344m.g Thhalv10022350m.g Thhalv10022543m.g Thhalv10022628m.g Thhalv10022695m.g Thhalv10022711m.g Thhalv10022764m.g Thhalv10022795m.g Thhalv10023015m.g Thhalv10023077m.g Thhalv10023230m.g Thhalv10023246m.g Thhalv10023255m.g Thhalv10023293m.g Thhalv10023296m.g Thhalv10023322m.g Thhalv10023347m.g Thhalv10023360m.g Thhalv10023427m.g Thhalv10023540m.g Thhalv10023565m.g Thhalv10023592m.g Thhalv10023626m.g
Thhalv10023826m.g Thhalv10023847m.g Thhalv10023938m.g Thhalv10023958m.g Thhalv10023973m.g Thhalv10024032m.g Thhalv10024080m.g Thhalv10024140m.g Thhalv10024148m.g Thhalv10024222m.g Thhalv10024302m.g Thhalv10024315m.g Thhalv10024362m.g Thhalv10024439m.g Thhalv10024467m.g Thhalv10024622m.g Thhalv10024631m.g Thhalv10024752m.g Thhalv10024760m.g Thhalv10024871m.g Thhalv10024894m.g Thhalv10024932m.g Thhalv10024974m.g Thhalv10025086m.g Thhalv10025163m.g
Thhalv10025283m.g Thhalv10025302m.g Thhalv10025323m.g Thhalv10025470m.g Thhalv10025500m.g Thhalv10025882m.g Thhalv10026013m.g Thhalv10026021m.g Thhalv10026067m.g Thhalv10026148m.g Thhalv10026257m.g Thhalv10026290m.g Thhalv10026412m.g Thhalv10026465m.g Thhalv10026635m.g Thhalv10026718m.g Thhalv10026723m.g Thhalv10026755m.g Thhalv10026849m.g Thhalv10026917m.g Thhalv10027009m.g Thhalv10027077m.g Thhalv10027081m.g Thhalv10027095m.g Thhalv10027224m.g
Thhalv10027275m.g Thhalv10027523m.g Thhalv10027773m.g Thhalv10027838m.g Thhalv10027847m.g Thhalv10027870m.g Thhalv10027882m.g Thhalv10027905m.g Thhalv10027952m.g Thhalv10027956m.g Thhalv10027981m.g Thhalv10027984m.g Thhalv10028032m.g Thhalv10028060m.g Thhalv10028092m.g Thhalv10028121m.g Thhalv10028145m.g Thhalv10028254m.g Thhalv10028278m.g Thhalv10028316m.g Thhalv10028419m.g Thhalv10028461m.g Thhalv10028485m.g Thhalv10028491m.g Thhalv10028507m.g
Thhalv10028534m.g Thhalv10028538m.g Thhalv10028559m.g Thhalv10028679m.g Thhalv10028734m.g Thhalv10028762m.g Thhalv10028823m.g Thhalv10028848m.g Thhalv10028871m.g Thhalv10028885m.g Thhalv10028960m.g Thhalv10029000m.g Thhalv10029106m.g Thhalv10029143m.g Thhalv10029249m.g Thhalv10029330m.g Thhalv10029389m.g Thhalv10029467m.g
